# Teichoic acid biosynthesis - Candidatus Electrothrix laxa
KEGG pathway elax00552
Organism: Candidatus Electrothrix laxa (Prokaryotes > Bacteria > Thermodesulfobacteriota > Electrothrix)
Derived from the reference map by orthology, which does not show that the pathway is active here.
Only part of this genome's gene assignments is listed here.
Class: Metabolism > Glycan biosynthesis and metabolism

[Reactions]
UDP-N-acetyl-D-glucosamine + di-trans,poly-cis-Undecaprenyl phosphate => N-Acetyl-alpha-D-glucosaminyl-diphospho-ditrans,octacis-undecaprenol. UDP-N-acetyl-D-glucosamine + di-trans,poly-cis-Undecaprenyl phosphate <=> N-Acetyl-alpha-D-glucosaminyl-diphospho-ditrans,octacis-undecaprenol + UMP (R12859, EC 2.7.8.33). Catalysed by UDP-GlcNAc:undecaprenyl-phosphate/decaprenyl-phosphate GlcNAc-1-phosphate transferase: KKHLCK_01885.
